Glutathione metabolism in Vibrio alginolyticus NBRC 15630 = ATCC 17749

Class: Sulfur metabolism. Proteins placed by automatic annotation (unreviewed entries).

Member: gamma-glutamyltransferase (EC 2.3.2.2); glutathione gamma-glutamate hydrolase (EC 3.4.19.13). Genes: N646_2106 (A0A2I3CCP8)
  an N-terminal (5-L-glutamyl)-[peptide] + an alpha-amino acid = 5-L-glutamyl amino acid + an N-terminal L-alpha-aminoacyl-[peptide] [RHEA:23904]
  glutathione + H2O = L-cysteinylglycine + L-glutamate [RHEA:28807]
  an S-substituted glutathione + H2O = an S-substituted L-cysteinylglycine + L-glutamate [RHEA:59468]
Member: glutathione gamma-glutamate hydrolase (EC 3.4.19.13); gamma-glutamyltransferase (EC 2.3.2.2). Genes: N646_2574 (A0A2I3CEJ7)
  an S-substituted glutathione + H2O = an S-substituted L-cysteinylglycine + L-glutamate [RHEA:59468]
  glutathione + H2O = L-cysteinylglycine + L-glutamate [RHEA:28807]
  an N-terminal (5-L-glutamyl)-[peptide] + an alpha-amino acid = 5-L-glutamyl amino acid + an N-terminal L-alpha-aminoacyl-[peptide] [RHEA:23904]
